One subsystem of EMBL GEMs Lactobacillus diolivorans DSM 14421, a genome-scale metabolic model of Lactobacillus diolivorans DSM 14421: 4 reactions and 1 gene.
The model file names no subsystems; reactions are grouped by the subsystem or pathway that their identifiers have in BiGG, VMH, KEGG or MetaCyc, so a group may be only a fragment of its pathway.

1. 3 Hydroxyacyl ACPCoA Transacylase
   (R)-3-Hydroxydecanoyl-[acyl-carrier protein] + CoA <=> Acyl carrier protein + (R)-Hydroxydecanoyl-CoA  (cytosol)

2. 3 Hydroxyacyl ACPCoA Transacylase
   (R)-3-Hydroxyoctanoyl-[acyl-carrier protein] + CoA <=> Acyl carrier protein + (R)-Hydroxyoctanoyl-CoA  (cytosol)

3. 3R  3 Hydroxyacyl CoANADP oxidoreductase, EC 1.1.1.36
   3-Oxooctanoyl-CoA + H+ + NADPH <=> NADP+ + (R)-Hydroxyoctanoyl-CoA  (cytosol)
   Genes: WP_057865508.1

4. 3R  3 Hydroxyacyl CoANADP oxidoreductase, EC 1.1.1.36
   3-Oxodecanoyl-CoA + H+ + NADPH <=> NADP+ + (R)-Hydroxydecanoyl-CoA  (cytosol)
   Genes: WP_057865508.1

Subsystem: PHAs Metabolism